PRDM2: predicted functional interactions
Reactome functional interaction network. Organism: Homo sapiens.

PRDM2 has a predicted functional interaction (classifier score) with APEX1 (0.89), ASH1L (0.91), CTBP1 (0.88), E2F1 (0.90), EED (0.91), EP300 (0.89), HMGN5 (0.89), KLF12 (0.92), KLF3 (0.92), KLF8 (0.91), MYSM1 (0.93), PBRM1 (0.89), PRDM14 (0.89), ZNF10 (0.89), ZNF14 (0.89), ZNF143 (0.89), ZNF217 (0.89), ZNF331 (0.89), ZNF467 (0.89), ZNF644 (0.90), ZNF83 (0.89), ZSCAN1 (0.89).